N(7)-methylguanine-tRNA biosynthesis in Candidatus Methylopumilus planktonicus

Class: tRNA modification. Proteins placed by automatic annotation (unreviewed entries).

Member: tRNA (guanine(46)-N(7))-methyltransferase (EC 2.1.1.33). Genes: trmB (BN1208_0164, A0A0D6ETI3)
  guanosine(46) in tRNA + S-adenosyl-L-methionine = N(7)-methylguanosine(46) in tRNA + S-adenosyl-L-homocysteine [RHEA:42708]
